NADH dehydrogenase in Reinekea forsetii Hel1 31 D35

Genome GCF_002795845.1 (Gammaproteobacteria); 1 of 15 orthologous groups present.

- NuoI, Formate hydrogenlyase subunit 6/NADH:ubiquinone oxidoreductase 23 kD subunit (chain I) (COG1143; EC 7.1.1.2): REIFOR_RS02320 (WP_100256027.1, 84 aa)
Not found in this genome: NuoB (COG0377), NuoD (COG0649), NuoK (COG0713), NuoA (COG0838), NuoJ (COG0839), NuoC (COG0852), NuoH (COG1005), NuoN (COG1007), NuoM (COG1008), NuoL (COG1009), NuoG (COG1034), NuoF (COG1894), NuoE (COG1905), NDUFA12 (COG3761)
